Streptomycin biosynthesis in unclassified Blautia (metagenomic species pangenome msp_0756)
Subsystem of Gut microbiome atlas model msp_0756, a genome-scale metabolic model of unclassified Blautia (metagenomic species pangenome msp_0756). It holds 8 reactions.
The model file names no subsystems; reactions are grouped by the subsystem or pathway that their identifiers have in BiGG, VMH, KEGG or MetaCyc, so a group may be only a fragment of its pathway.

- ATP + D-Glucose -> ADP + D-glucose-6-phosphate in the cytosol. ATP:D-glucose 6-phosphotransferase (EC 2.7.1.1, 2.7.1.2), no gene assigned.
- D-glucose-6-phosphate <-> Inositol 3-phosphate in the cytosol. 1D-myo-inositol-3-phosphate lyase (isomerizing) (EC 5.5.1.4), no gene assigned.
- H2O + Inositol 3-phosphate -> Phosphate + H+ + L-Inositol in the cytosol. 1D-myo-Inositol 3-phosphate phosphahydrolase (EC 3.1.3.25), no gene assigned.
- NADH + H+ + 2-Inosose -> NAD + L-Inositol in the cytosol. myo-Inositol:NAD+ 2-oxidoreductase (EC 1.1.1.18), no gene assigned.
- Glucose-1-phosphate + TTP <-> PPi + dTDPglucose in the cytosol. dTTP:alpha-D-glucose-1-phosphate thymidylyltransferase (EC 2.7.7.24, 2.7.7.33), no gene assigned.
- dTDPglucose -> H2O + dTDP-4-oxo-6-deoxy-D-glucose in the cytosol. dTDPglucose 4,6-hydro-lyase (EC 4.2.1.46), no gene assigned.
- dTDP-4-oxo-6-deoxy-D-glucose <-> dTDP-4-oxo-L-rhamnose in the cytosol. dTDP-4-dehydro-6-deoxy-D-glucose 3,5-epimerase (EC 5.1.3.13), no gene assigned.
- NADPH + H+ + dTDP-4-oxo-L-rhamnose -> NADP + dTDP-rhamnose in the cytosol. dTDP-6-deoxy-L-mannose:NADP+ 4-oxidoreductase (EC 1.1.1.133), no gene assigned.